# Lipid metabolism > phytosterol biosynthesis > phytosterol esterification > acyl-CoA:cholesterol acyltransferase

Organism: Ceratophyllum demersum
Source: MapMan bin assignment (PLAZA 5.0)

Genes assigned to this bin (1):
- CDE04G2498

Identifier: 5.5.4.2
Parent bin: Lipid metabolism > phytosterol biosynthesis > phytosterol esterification
